A KEGG organism pathway
Organism: Salinimicrobium sp. 3283s (Prokaryotes > Bacteria > Bacteroidota > Salinimicrobium)
Genes are placed on KEGG's reference pathway by orthology. The organism may not use every step.
Only part of this genome's gene assignments is listed here.

Reactions
  2-Oxo-3-hydroxy-4-phosphobutanoate <=> O-Phospho-4-hydroxy-L-threonine. O-Phospho-4-hydroxy-L-threonine + 2-Oxoglutarate <=> 2-Oxo-3-hydroxy-4-phosphobutanoate + L-Glutamate (R05085, EC 2.6.1.52). Catalysed by phosphoserine aminotransferase: serC (VS868_15715).
  Pyridoxine phosphate => Pyridoxal phosphate. Pyridoxine phosphate + Oxygen <=> Hydrogen peroxide + Pyridoxal phosphate (R00278, EC 1.4.3.5). Catalysed by pyridoxamine 5'-phosphate oxidase: pdxH (VS868_01795).
  O-Phospho-4-hydroxy-L-threonine => 4-Hydroxy-L-threonine. O-Phospho-4-hydroxy-L-threonine + H2O <=> 4-Hydroxy-L-threonine + Orthophosphate (R05086, EC 4.2.3.1). Catalysed by threonine synthase: thrC (VS868_09425).
  Pyridoxine <=> Pyridoxal. Pyridoxine + Oxygen <=> Pyridoxal + Hydrogen peroxide (R01711, EC 1.4.3.5). Catalysed by pyridoxamine 5'-phosphate oxidase: pdxH.
  Pyridoxamine phosphate => Pyridoxal phosphate. Pyridoxamine phosphate + H2O + Oxygen <=> Pyridoxal phosphate + Ammonia + Hydrogen peroxide (R00277, EC 1.4.3.5). Catalysed by pyridoxamine 5'-phosphate oxidase: pdxH.
  Pyridoxamine <=> Pyridoxal. Pyridoxamine + H2O + Oxygen <=> Pyridoxal + Ammonia + Hydrogen peroxide (R01710, EC 1.4.3.5). Catalysed by pyridoxamine 5'-phosphate oxidase: pdxH.

This pathway is Vitamin B6 metabolism - Salinimicrobium sp. 3283s.
KEGG pathway sazs00750
Class: Metabolism > Metabolism of cofactors and vitamins
